CMP-3-deoxy-D-manno-octulosonate biosynthesis in Pseudidiomarina donghaiensis

Class: Nucleotide-sugar biosynthesis. Proteins placed by automatic annotation (unreviewed entries).

Sub-pathway: CMP-3-deoxy-D-manno-octulosonate from 3-deoxy-D-manno-octulosonate and CTP
Step 1 of 1: 3-deoxy-manno-octulosonate cytidylyltransferase (EC 2.7.7.38). Genes: kdsB (CWE24_10800, A0A432XDE6)
  3-deoxy-alpha-D-manno-oct-2-ulosonate + CTP = CMP-3-deoxy-beta-D-manno-octulosonate + diphosphate [RHEA:23448]
